AGORA2 Bacteroides salanitronis DSM 18170: Drug metabolism
Organism: Bacteroides salanitronis DSM 18170
176 reactions and 2 genes.

1. 1-hydroxy S-ibuprofen beta-glucuronidase  extracellular, periplasmatic (1HIBUP_S_GLCAASEepp)
   1-hydroxy S-ibuprofen-glucuronide + H2O => 1-hydroxy S-ibuprofen + D-glucuronate + H+  (periplasm)

2. 1-OH-midazolam-glucuronide beta-glucuronidase  extracellular, periplasmatic (1HMDGLUC_GLCAASEepp)
   1-OH-midazolam-glucuronide + H2O => 1-OH-midazolam + D-glucuronate  (periplasm)

3. 2-hydroxy-atorvastatin-acyl-glucuronide beta-glucuronidase  extracellular, periplasmatic (2HATVACIDGLUC_GLCAASEepp)
   2-hydroxy-atorvastatin-acyl-glucuronide + H2O => 2-hydroxy-atorvastatin-acid / ortho-hydroxy-atorvastatin acid + D-glucuronate + H+  (periplasm)

4. 2-hydroxy-atorvastatin-lactone-glucuronide beta-glucuronidase  extracellular, periplasmatic (2HATVLACGLUC_GLCAASEepp)
   2-hydroxy-atorvastatin-lactone-glucuronide + H2O => 2-hydroxy-atorvastatin-lactone / ortho-hydroxy-atorvastatin lactone + D-glucuronate  (periplasm)

5. 2-hydroxy-S-ibuprofen beta-glucuronidase  extracellular, periplasmatic (2HIBUP_S_GLCAASEepp)
   2-hydroxy S-ibuprofen-glucuronide + H2O => 2-hydroxy-S-ibuprofen + D-glucuronate + H+  (periplasm)

6. 2-Hydroxy Carbamazepine Glucuronide beta-glucuronidase  extracellular, periplasmatic (2OH_CBZ_GLC_GLCAASEepp)
   2-Hydroxy Carbamazepine Glucuronide + H2O => 2-Hydroxycarbamazepine + D-glucuronate  (periplasm)

7. 2-Hydroxymetronidazole Glucuronide beta-glucuronidase  extracellular, periplasmatic (2OH_MTZ_GLC_GLCAASEepp)
   2-Hydroxymetronidazole Glucuronide + H2O => 2-Hydroxymetronidazole + D-glucuronate  (periplasm)

8. 3-hydroxy S-ibuprofen beta-glucuronidase  extracellular, periplasmatic (3HIBUP_S_GLCAASEepp)
   3-hydroxy S-ibuprofen-glucuronide + H2O => 3-hydroxy S-ibuprofen + D-glucuronate + H+  (periplasm)

9. 3-Hydroxy Carbamazepine Glucuronide beta-glucuronidase  extracellular, periplasmatic (3OH_CBZ_GLC_GLCAASEepp)
   3-Hydroxy Carbamazepine Glucuronide + H2O => 3-Hydroxycarbamazepine + D-glucuronate  (periplasm)

10. 3-Hydroxydesloratadine Glucuronide beta-glucuronidase  extracellular, periplasmatic (3OH_DLOR_GLC_GLCAASEepp)
   3-Hydroxydesloratadine Glucuronide + H2O => 3-Hydroxydesloratadine + D-glucuronate  (periplasm)

11. 3-Hydroxy N-Desethylamiodarone Glucuronide (3-Hydroxy_MDEA_Glc) (M15) beta-glucuronidase  extracellular, periplasmatic (3OH_MDEA_GLC_GLCAASEepp)
   3-Hydroxy N-Desethylamiodarone Glucuronide (3-Hydroxy_MDEA_Glc) (M15) + H2O => 3-Hydroxy N-Desethylamiodarone (3-Hydroxy_MDEA) (M8) + D-glucuronate  (periplasm)

12. 3-Hydroxymorphinan O-Glucuronide beta-glucuronidase  extracellular, periplasmatic (3OH_MXN_GLC_GLCAASEepp)
   3-Hydroxymorphinan O-Glucuronide + H2O => 3-Hydroxymorphinan + D-glucuronate  (periplasm)

13. 4-Dehydroxytempol 1-O-Glucuronide beta-glucuronidase  extracellular, periplasmatic (4DH_TPNO_1GLC_GLCAASEepp)
   4-Dehydroxytempol 1-O-Glucuronide + H2O => 4-Dehydroxytempol + D-glucuronate + H+  (periplasm)

14. 4-OH-midazolam-glucuronide beta-glucuronidase  extracellular, periplasmatic (4HMDGLUC_GLCAASEepp)
   4-OH-midazolam-glucuronide + H2O => 4-OH-midazolam + D-glucuronate  (periplasm)

15. 4-Hydroxydiclofenac Glucuronide beta-glucuronidase  extracellular, periplasmatic (4OH_DCF_GLC_GLCAASEepp)
   4-Hydroxydiclofenac Glucuronide + H2O => 4-Hydroxydiclofenac + D-glucuronate + H+  (periplasm)

16. 4-Hydroxybenzyl Ketoprofen Glucuronide beta-glucuronidase  extracellular, periplasmatic (4OH_KP_GLC_GLCAASEepp)
   4-Hydroxybenzyl Ketoprofen Glucuronide + H2O => 4-Hydroxybenzyl Ketoprofen + D-glucuronate + H+  (periplasm)

17. 4-Hydroxy Levamisole Glucuronide beta-glucuronidase  extracellular, periplasmatic (4OH_LEVOLE_GLC_GLCAASEepp)
   4-Hydroxy Levamisole Glucuronide + H2O => 4-Hydroxy Levamisole (M1) + D-glucuronate  (periplasm)

18. 4-Hydroxymethamphetamine Glucuronide beta-glucuronidase  extracellular, periplasmatic (4OH_METH_GLC_GLCAASEepp)
   4-Hydroxymethamphetamine Glucuronide + H2O => 4-Hydroxymethamphetamine + D-glucuronate + H+  (periplasm)

19. 4-Hydroxypropranolol Glucuronide beta-glucuronidase  extracellular, periplasmatic (4OH_PROPL_GLC_GLCAASEepp)
   4-Hydroxypropranolol Glucuronide + H2O => 4-Hydroxypropanolol + D-glucuronate  (periplasm)

20. 4-Hydroxy Triazolam Glucuronide beta-glucuronidase  extracellular, periplasmatic (4OH_TRZ_GLC_GLCAASEepp)
   4-Hydroxy Triazolam Glucuronide + H2O => 4-Hydroxytriazolam + D-glucuronate  (periplasm)

21. 4-Hydroxyvoriconazole Glucuronide beta-glucuronidase  extracellular, periplasmatic (4OH_VCZ_GLC_GLCAASEepp)
   4-Hydroxyvoriconazole Glucuronide + H2O => 4-Hydroxyvoriconazole + D-glucuronate + H+  (periplasm)

22. 5-hydroxy-fluvastatin-glucuronide beta-glucuronidase  extracellular, periplasmatic (5OHFVSGLU_GLCAASEepp)
   5-hydroxy-fluvastatin-glucuronide + H2O => 5-hydroxy-fluvastatin + D-glucuronate  (periplasm)

23. 5-Hydroxy-Sulfapyridine-O-Glucuronide beta-glucuronidase  extracellular, periplasmatic (5OH_SULFP_GLC_GLCAASEepp)
   5-Hydroxy-Sulfapyridine-O-Glucuronide + H2O => 5-Hydroxy-Sulfapyridine + D-glucuronate + H+  (periplasm)

24. 6-beta-OH-gliclazide-glucuronide beta-glucuronidase  extracellular, periplasmatic (6BHGLZGLC_GLCAASEepp)
   6-beta-OH-gliclazide-glucuronide + H2O => 6-beta-OH-gliclazide + D-glucuronate  (periplasm)

25. 6-hydroxy-fluvastatin-glucuronide beta-glucuronidase  extracellular, periplasmatic (6OHFVSGLU_GLCAASEepp)
   6-hydroxy-fluvastatin-glucuronide + H2O => 6-hydroxy-fluvastatin + D-glucuronate  (periplasm)

26. 7-beta-OH-gliclazide beta-glucuronidase  extracellular, periplasmatic (7BHGLZ_GLCAASEepp)
   7-beta-OH-gliclazide-glucuronide + H2O => 7-beta-OH-gliclazide + D-glucuronate  (periplasm)

27. 7-hydroxy-Efavirenz Glucuronide beta-glucuronidase  extracellular, periplasmatic (7OH_EFV_GLC_GLCAASEepp)
   7-hydroxy-Efavirenz Glucuronide + H2O => 7-hydroxy-Efavirenz + D-glucuronate + H+  (periplasm)

28. 8 14-Dihydroxyefavirenz Glucuronide beta-glucuronidase  extracellular, periplasmatic (814DIOH_EFV_GLC_GLCAASEepp)
   8,14-Dihydroxyefavirenz Glucuronide + H2O => 8,14-Dihydroxyefavirenz + D-glucuronate + H+  (periplasm)

29. 8-hydroxy-Efavirenz Glucuronide beta-glucuronidase  extracellular, periplasmatic (8OH_EFV_GLC_GLCAASEepp)
   8-hydroxy-Efavirenz Glucuronide + H2O => 8-hydroxy-Efavirenz + D-glucuronate + H+  (periplasm)

30. Acetaminophen glucuronide beta-glucuronidase  extracellular, periplasmatic (ACMPGLU_GLCAASEepp)
   Acetaminophen glucuronide + H2O => acetaminophen/ paracetamol + D-glucuronate  (periplasm)

31. Acetaminophen Glucuronide beta-glucuronidase  extracellular, periplasmatic (ACMP_GLC_GLCAASEepp)
   Acetaminophen Glucuronide + H2O => acetaminophen/ paracetamol + D-glucuronate  (periplasm)

32. Acetyl 4-Aminobenzoylglycine Glucuronide beta-glucuronidase  extracellular, periplasmatic (AC_AMN_B_GLY_GLC_GLCAASEepp)
   Acetyl 4-Aminobenzoylglycine Glucuronide + H2O => Acetyl 4-Aminobenzoylglycine + D-glucuronate  (periplasm)

33. Glycerone Phosphate Phosphohydrolase (Fostamatinib), periplasmatic (ALKP_R788epp)
   O2 [periplasm] + R788 (Fostamatinib) [periplasm] => CO2 [periplasm] + H+ [cytosol] + phosphate [cytosol] + R406 [periplasm]

34. 4-Hydroxyalprazolam Glucuronide beta-glucuronidase  extracellular, periplasmatic (ALPZ_4OH_GLC_GLCAASEepp)
   4-Hydroxyalprazolam Glucuronide + H2O => 4-Hydroxyalprazolam + D-glucuronate  (periplasm)

35. Alpha-Hydroxyalprazolam Glucuronide beta-glucuronidase  extracellular, periplasmatic (ALPZ_AOH_GLC_GLCAASEepp)
   Alpha-Hydroxyalprazolam Glucuronide + H2O => Alpha-Hydroxyalprazolam + D-glucuronate  (periplasm)

36. Desmethylalfentanil Glucuronide (AM14 Glucuronide) beta-glucuronidase  extracellular, periplasmatic (AM14_GLC_GLCAASEepp)
   Desmethylalfentanil Glucuronide (AM14 Glucuronide) + H2O => Desmethylalfentanil (AM14) + D-glucuronate + H+  (periplasm)

37. AM1c-glucuronide (cyclosporine) beta-glucuronidase  extracellular, periplasmatic (AM1CGLC_GLCAASEepp)
   AM1c-glucuronide (cyclosporine) + H2O => AM1c (cyclosporine) + D-glucuronate  (periplasm)

38. N-(4-Hydroxyphenyl)Propanamide Glucuronide (AM5 Glucuronide) beta-glucuronidase  extracellular, periplasmatic (AM5_GLC_GLCAASEepp)
   N-(4-Hydroxyphenyl)Propanamide Glucuronide (AM5 Glucuronide) + H2O => N-(4-Hydroxyphenyl)Propanamide (AM5) + D-glucuronate + H+  (periplasm)

39. Desmethylnoralfentanil Glucuronide (AM6 Glucuronide) beta-glucuronidase  extracellular, periplasmatic (AM6_GLC_GLCAASEepp)
   Desmethylnoralfentanil Glucuronide (AM6 Glucuronide) + H2O => Desmethylnoralfentanil (AM6) + D-glucuronate + H+  (periplasm)

40. Carboxylamiodarone Glucuronide (M19) beta-glucuronidase  extracellular, periplasmatic (AMIO_C_GLC_GLCAASEepp)
   Carboxylamiodarone Glucuronide (M19) + H2O => Carboxylamiodarone (M12) + D-glucuronate + H+  (periplasm)

41. Amiodarone Glucuronide (M16) beta-glucuronidase  extracellular, periplasmatic (AMIO_GLC_GLCAASEepp)
   Amiodarone Glucuronide (M16) + H2O => Amiodarone + D-glucuronate + H+  (periplasm)

42. Amantadine M6 Glucuronide beta-glucuronidase  extracellular, periplasmatic (AMNTD_M6_GLC_GLCAASEepp)
   Amantadine M6 Glucuronide + H2O => Oxidation Product Of M3 M6 + D-glucuronate  (periplasm)

43. 4-Aminobenzoylglycine Glucuronide beta-glucuronidase  extracellular, periplasmatic (AMN_B_GLY_GLC_GLCAASEepp)
   4-Aminobenzoylglycine Glucuronide + H2O => 4-Aminobenzoylglycine + D-glucuronate  (periplasm)

44. atorvastatin-acyl-glucuronide / G2 beta-glucuronidase  extracellular, periplasmatic (ATVACYLGLUC_GLCAASEepp)
   atorvastatin-acyl-glucuronide / G2 => atorvastatin-lactone + D-glucuronate  (periplasm)

45. atorvastatin-ether-glucuronide -G1 beta-glucuronidase  extracellular, periplasmatic (ATVETHGLUC_GLCAASEepp)
   atorvastatin-ether-glucuronide -G1 + 2 H2O => atorvastatin-acid + 2 D-glucuronate  (periplasm)

46. atorvastatin-lactone-ether-glucuronide / G3 beta-glucuronidase  extracellular, periplasmatic (ATVLACGLUC_GLCAASEepp)
   atorvastatin-lactone-ether-glucuronide / G3 + H2O => atorvastatin-lactone + D-glucuronate  (periplasm)

47. Bis-(P-Hydroxy-Phenyl)-Pyridyl-2-Methane Glucuronide beta-glucuronidase  extracellular, periplasmatic (BHPM_GLC_GLCAASEepp)
   Bis-(P-Hydroxy-Phenyl)-Pyridyl-2-Methane Glucuronide + H2O => (Bis-(P-Hydroxyphenyl)-Pyridyl-2-Methane + D-glucuronate + H+  (periplasm)

48. BILR M10 beta-glucuronidase  extracellular, periplasmatic (BILR_M10_GLCAASEepp)
   BILR M10 + H2O => BILR 355 + D-glucuronate + H+  (periplasm)

49. BILR M12 beta-glucuronidase  extracellular, periplasmatic (BILR_M12_GLCAASEepp)
   BILR M12 + H2O => BILR M7 + D-glucuronate + H+  (periplasm)

50. BILR M15 beta-glucuronidase  extracellular, periplasmatic (BILR_M15_GLCAASEepp)
   BILR M15 + H2O => BILR M14 + D-glucuronate + H+  (periplasm)

51. BILR M16 beta-glucuronidase  extracellular, periplasmatic (BILR_M16_GLCAASEepp)
   BILR M16 + H2O => BILR 355 + D-glucuronate + H+  (periplasm)

52. Bosentan Glucuronide beta-glucuronidase  extracellular, periplasmatic (BSN_GLC_GLCAASEepp)
   Bosentan Glucuronide + H2O => Bosentan + D-glucuronate + H+  (periplasm)

53. Benzoic acid glucuronide beta-glucuronidase  extracellular, periplasmatic (BZ_GLC_GLCAASEepp)
   Benzoic Acid Glucuronide + H2O => benzoate + D-glucuronate + H+  (periplasm)

54. S-carboxy ibuprofen beta-glucuronidase  extracellular, periplasmatic (CARIBUP_S_GLCAASEepp)
   S-carboxy ibuprofen glucuronide + H2O => S-carboxy ibuprofen + D-glucuronate + H+  (periplasm)

55. Carbamazepine Glucuronide beta-glucuronidase  extracellular, periplasmatic (CBZ_GLC_GLCAASEepp)
   Carbamazepine Glucuronide + H2O => Carbamazepine + D-glucuronate  (periplasm)

56. CD6168 Glucuronide beta-glucuronidase  extracellular, periplasmatic (CD6168_GLC_GLCAASEepp)
   CD6168 Glucuronide + H2O => CD6168 + D-glucuronate + 2 H+  (periplasm)

57. Chloramphenicol 3-Glucuronide beta-glucuronidase  extracellular, periplasmatic (CHLPHNCL_GLC_GLCAASEepp)
   Chloramphenicol 3-Glucuronide + H2O => Chloramphenicol + D-glucuronate  (periplasm)

58. Carboxycelecoxib Glucuronide beta-glucuronidase  extracellular, periplasmatic (CLCXB_C_GLC_GLCAASEepp)
   Carboxycelecoxib Glucuronide + H2O => Carboxycelecoxib + D-glucuronate + H+  (periplasm)

59. Celecoxib Glucuronide beta-glucuronidase  extracellular, periplasmatic (CLCXB_GLC_GLCAASEepp)
   Celecoxib Glucuronide + H2O => Celecoxib + D-glucuronate  (periplasm)

60. Clopidogrel Acyl-Beta-D-Glucuronide beta-glucuronidase  extracellular, periplasmatic (CLOBI_GLC_GLCAASEepp)
   Clopidogrel Acyl-Beta-D-Glucuronide + H2O => Clopidogrel Carboxylic Acid + D-glucuronate  (periplasm)

61. cerivastatin-M1-glucuronide beta-glucuronidase  extracellular, periplasmatic (CVM1GLUC_GLCAASEepp)
   cerivastatin-M1-glucuronide + H2O => cerivastatin-M1 + D-glucuronate  (periplasm)

62. cerivastatin-M23-glucuronide beta-glucuronidase  extracellular, periplasmatic (CVM23GLUC_GLCAASEepp)
   cerivastatin-M23-glucuronide + H2O => cerivastatin-M23 + D-glucuronate  (periplasm)

63. Deaminated Amiodarone Glucuronide (M14) beta-glucuronidase  extracellular, periplasmatic (DAA_GLC_GLCAASEepp)
   Deaminated Amiodarone Glucuronide (M14) + H2O => Deaminated Amiodarone (M5) + D-glucuronate  (periplasm)

64. Diclofenac Acyl Glucuronide beta-glucuronidase  extracellular, periplasmatic (DCF_GLC_GLCAASEepp)
   Diclofenac Acyl Glucuronide + H2O => Diclofenac + D-glucuronate + H+  (periplasm)

65. Di-N-Desethylamiodarone Glucuronide Conjugate (DDEA_Glc) beta-glucuronidase  extracellular, periplasmatic (DDEA_GLC_GLCAASEepp)
   Di-N-Desethylamiodarone Glucuronide Conjugate (DDEA_Glc) + H2O => Di-N-Desethylamiodarone (DDEA) + D-glucuronate  (periplasm)

66. Desmethylastemozole Glucuronide beta-glucuronidase  extracellular, periplasmatic (DES_ASTZL_GLC_GLCAASEepp)
   Desmethylastemozole Glucuronide + H2O => Desmethylastemizole + D-glucuronate  (periplasm)

67. Cytidine Deaminase (Gemcitabine) (DFDCYTDD)
   Gemcitabine + H2O + H+ => 2,2-Difluorodeoxyuridine + Ammonium  (cytosol)
   Genes: 667015.3.180.peg

68. Digoxin 16-Glucuronide beta-glucuronidase  extracellular, periplasmatic (DIGOXIN_GLC_GLCAASEepp)
   Digoxin 16-Glucuronide + H2O => Digoxin + D-glucuronate + H+  (periplasm)

69. Deleobuvir Glucuronide beta-glucuronidase  extracellular, periplasmatic (DLB_GLC_GLCAASEepp)
   Deleobuvir Glucuronide + H2O => Deleobuvir + D-glucuronate + 2 H+  (periplasm)

70. Donepezil Metabolite M11 beta-glucuronidase  extracellular, periplasmatic (DNPZ_M11_GLCAASEepp)
   Donepezil Metabolite M11 + H2O => 6-O-Desmethyldonepezil + D-glucuronate  (periplasm)

71. Donepezil Metabolite M12 beta-glucuronidase  extracellular, periplasmatic (DNPZ_M12_GLCAASEepp)
   Donepezil Metabolite M12 + H2O => 5-O-Desmethyl Donepezil + D-glucuronate  (periplasm)

72. Donepezil Metabolite M13 beta-glucuronidase  extracellular, periplasmatic (DNPZ_M13_GLCAASEepp)
   Donepezil Metabolite M13 + H2O => Donepezil Metabolite M9 + D-glucuronate  (periplasm)

73. Donepezil Metabolite M14 beta-glucuronidase  extracellular, periplasmatic (DNPZ_M14_GLCAASEepp)
   Donepezil Metabolite M14 + H2O => Donepezil Metabolite M9 + D-glucuronate  (periplasm)

74. Etravarine Dihydroxylated Glucuronide beta-glucuronidase  extracellular, periplasmatic (DOH_ETR_GLC_GLCAASEepp)
   Etravarine Dihydroxylated Glucuronide + H2O => Etravarine Dihydroxylated (M4, M5, M6) + D-glucuronate + H+  (periplasm)

75. Dihydroxyvoriconazole Glucuronide beta-glucuronidase  extracellular, periplasmatic (DOH_VCZ_GLC_GLCAASEepp)
   Dihydroxyvoriconazole Glucuronide + H2O => Dihydroxyvoriconazole + D-glucuronate + H+  (periplasm)

76. Dextrorphan O-Glucuronide beta-glucuronidase  extracellular, periplasmatic (DXO_GLC_GLCAASEepp)
   Dextrorphan O-Glucuronide + H2O => Dextrorphan + D-glucuronate + H+  (periplasm)

77. Efavirenz Glucuronide beta-glucuronidase  extracellular, periplasmatic (EFV_GLC_GLCAASEepp)
   Efavirenz Glucuronide + H2O => Efavirenz + D-glucuronate + H+  (periplasm)

78. Eltrombopag Glucuronide (M2) beta-glucuronidase  extracellular, periplasmatic (ELTR_GLC_GLCAASEepp)
   Eltrombopag Glucuronide (M2) + H2O => Eltrombopag + D-glucuronate + H+  (periplasm)

79. Eltrombopag M4 (Glucuronide Conjugate) beta-glucuronidase  extracellular, periplasmatic (ELTR_M4_GLCAASEepp)
   Eltrombopag M4 (Glucuronide Conjugate) + H2O => D-glucuronate + H+ + Sb_Y (Intermediate Of M4)  (periplasm)

80. Estradiol-17-glucuronide beta-glucuronidase  extracellular, periplasmatic (ESTRADIOLGLC_GLCAASEepp)
   17beta-estradiol 3-glucosiduronic acid + H2O => Estradiol c + D-glucuronate + H+  (periplasm)

81. Estriol-16-glucuronide beta-glucuronidase  extracellular, periplasmatic (ESTRIOLGLC_GLCAASEepp)
   16-Glucuronide-estriol + H2O => Estriol c + D-glucuronate + H+  (periplasm)

82. Estrone-3-glucuronide beta-glucuronidase  extracellular, periplasmatic (ESTRONEGLC_GLCAASEepp)
   estrone 3-glucosiduronic acid + H2O => Estrone cytosol + D-glucuronate + H+  (periplasm)

83. Ezetimibe Glucuronide beta-glucuronidase  extracellular, periplasmatic (EZTMB_GLC_GLCAASEepp)
   Ezetimibe Glucuronide + H2O => Ezetimibe + D-glucuronate  (periplasm)

84. fluvstatin-glucuronide beta-glucuronidase  extracellular, periplasmatic (FVSGLUC_GLCAASEepp)
   fluvstatin-glucuronide + H2O => fluvastatin + D-glucuronate  (periplasm)

85. des-isopropyl-dihydro-fluvastatin-tetranor-glucuronide beta-glucuronidase  extracellular, periplasmatic (FVSTETGLU_GLCAASEepp)
   des-isopropyl-dihydro-fluvastatin-tetranor-glucuronide + H2O => des-isopropyl-dihydro-fluvastatin-tetranor + D-glucuronate  (periplasm)

86. B-Galactosidase (Lactulose), Extracellular, periplasmatic (GALASE_LACTLepp)
   H2O + Lactulose => D-Fructose + D-Galactose  (periplasm)

87. Glycocholate hydrolysis by bile salt hydrolase (EC 3.5.1.24), periplasmatic (GCHOLBHSepp)
   glycocholate + H2O => Cholate + Glycine + H+  (periplasm)

88. Galantamine Glucuronide beta-glucuronidase  extracellular, periplasmatic (GLTMN_GLC_GLCAASEepp)
   Galantamine Glucuronide + H2O => D-glucuronate + Galantamine  (periplasm)

89. Gemfibrozil 1-O-Beta-Glucuronide beta-glucuronidase  extracellular, periplasmatic (GMFL_GLC_GLCAASEepp)
   Gemfibrozil 1-O-Beta-Glucuronide + H2O => D-glucuronate + Gemfibrozil + H+  (periplasm)

90. M3 Glucuronide beta-glucuronidase  extracellular, periplasmatic (GMFL_MIII_GLC_GLCAASEepp)
   M3 Glucuronide + H2O => D-glucuronate + Gemfibrozil M3 (Benzoic Acid Metabolite) + H+  (periplasm)

91. M2 Glucuronide beta-glucuronidase  extracellular, periplasmatic (GMFL_MII_GLC_GLCAASEepp)
   M2 Glucuronide + H2O => D-glucuronate + Gemfibrozil M2 (Benzyl Alcohol Metabolite) + H+  (periplasm)

92. M1 Glucuronide beta-glucuronidase  extracellular, periplasmatic (GMFL_MI_GLC_GLCAASEepp)
   M1 Glucuronide + H2O => D-glucuronate + Gemfibrozil M1 (4-Ring Hydroxylated Metabolite) + H+  (periplasm)

93. glucuronide-thiomethyl-acetaminophen conjugate beta-glucuronidase  extracellular, periplasmatic (GTACMP_GLCAASEepp)
   glucuronide-thiomethyl-acetaminophen conjugate + H2O => D-glucuronate + thiomethyl-conjugate-acetaminophen  (periplasm)

94. Hesperetin 3 7-Diglucuronide beta-glucuronidase  extracellular, periplasmatic (HST_37_DIGLC_GLCAASEe2pp)
   H2O + Hesperetin 3,7-Diglucuronide => D-glucuronate + Hesperetin 3-O-Glucuronide (Aglycone Of Hesperidin)  (periplasm)

95. Hesperetin 3-O-Glucuronide (Aglycone Of Hesperidin) beta-glucuronidase  extracellular, periplasmatic (HST_3_GLC_GLCAASEepp)
   H2O + Hesperetin 3-O-Glucuronide (Aglycone Of Hesperidin) => D-glucuronate + Hesperetin  (periplasm)

96. Hesperetin 3 7-Diglucuronide beta-glucuronidase  extracellular, periplasmatic (HST_37_DIGLC_GLCAASEepp)
   H2O + Hesperetin 3,7-Diglucuronide => D-glucuronate + Hesperetin 7-O-Glucuronide (Aglycone Of Hesperidin)  (periplasm)

97. Hesperetin 7-O-Glucuronide (Aglycone Of Hesperidin) beta-glucuronidase  extracellular, periplasmatic (HST_7_GLC_GLCAASEepp)
   H2O + Hesperetin 7-O-Glucuronide (Aglycone Of Hesperidin) => D-glucuronate + Hesperetin  (periplasm)

98. Hesperetin 3-O-Glucuronide 7-Sulfate beta-glucuronidase  extracellular, periplasmatic (HST_3GLC_7S_GLCAASEepp)
   H2O + Hesperetin 3-O-Glucuronide 7-Sulfate => D-glucuronate + H+ + Hesperetin 7-O-Sulfate  (periplasm)

99. Hesperetin 7-O-Glucuronide 3-Sulfate beta-glucuronidase  extracellular, periplasmatic (HST_7GLC_3S_GLCAASEepp)
   H2O + Hesperetin 7-O-Glucuronide 3-Sulfate => D-glucuronate + H+ + Hesperetin 3-O-Sulfate  (periplasm)

100. ibuprofen acyl glucuronide beta-glucuronidase  extracellular, periplasmatic (IBUPGLUC_GLCAASEepp)
   H2O + ibuprofen acyl glucuronide => D-glucuronate + H+ + ibuprofen-S  (periplasm)

101. Indomethacin Glucuronide beta-glucuronidase  extracellular, periplasmatic (IMN_GLC_GLCAASEepp)
   H2O + Indomethacin Glucuronide => D-glucuronate + H+ + Indomethacin  (periplasm)

102. Indanyl Glucuronide M1 beta-glucuronidase  extracellular, periplasmatic (INV_M1_GLCAASEepp)
   H2O + Indanyl Glucuronide M1 => D-glucuronate + H+ + Indinavir  (periplasm)

103. Isosorbide 5-Mononitrate 2-Beta-D-Glucuronide beta-glucuronidase  extracellular, periplasmatic (ISOSORBIDE_5MN_GLC_GLCAASEepp)
   H2O + Isosorbide 5-Mononitrate 2-Beta-D-Glucuronide => D-glucuronate + Isosorbide 5-Mononitrate  (periplasm)

104. Ketoprofen Glucuronide beta-glucuronidase  extracellular, periplasmatic (KPROFEN_GLC_GLCAASEepp)
   H2O + Ketoprofen Glucuronide => D-glucuronate + H+ + Ketoprofen (2-(3-Benzoylphenyl)Propionic Acid)  (periplasm)

105. Losartan-N1-glucuronide beta-glucuronidase  extracellular, periplasmatic (LSTN1GLUC_GLCAASEepp)
   H2O + Losartan-N1-glucuronide => D-glucuronate + H+ + Losartan  (periplasm)

106. Losartan-M4 (glucuronide derivative) beta-glucuronidase  extracellular, periplasmatic (LSTNM4_GLCAASEepp)
   H2O + Losartan-M4 (glucuronide derivative) => D-glucuronate + H+ + Losartan-E3174/ losartan-M6  (periplasm)

107. Losartan-N2-glucuronide / Losartan-M7 beta-glucuronidase  extracellular, periplasmatic (LSTNM7_GLCAASEepp)
   H2O + Losartan-N2-glucuronide / Losartan-M7 => D-glucuronate + H+ + Losartan  (periplasm)

108. Midazolam-glucuronide beta-glucuronidase  extracellular, periplasmatic (MDZGLC_GLCAASEepp)
   H2O + Midazolam-Glucuronide => D-glucuronate + Midazolam  (periplasm)

109. Midazolam Glucuronide beta-glucuronidase  extracellular, periplasmatic (MDZ_GLC_GLCAASEepp)
   H2O + Midazolam Glucuronide => D-glucuronate + Midazolam  (periplasm)

110. Misonidazole Glucuronide beta-glucuronidase  extracellular, periplasmatic (MISO_GLC_GLCAASEepp)
   H2O + Misonidazole Glucuronide => D-glucuronate + Misonidazole  (periplasm)

111. Morphine 3-Glucuronide beta-glucuronidase  extracellular, periplasmatic (MRPHN_3GLC_GLCAASEepp)
   H2O + Morphine 3-Glucuronide => D-glucuronate + H+ + Morphine  (periplasm)

112. Morphine 6-Glucuronide beta-glucuronidase  extracellular, periplasmatic (MRPHN_6GLC_GLCAASEepp)
   H2O + Morphine 6-Glucuronide => D-glucuronate + H+ + Morphine  (periplasm)

113. Metronidazole Beta-D-Glucuronide beta-glucuronidase  extracellular, periplasmatic (MTZ_GLC_GLCAASEepp)
   H2O + Metronidazole Beta-D-Glucuronide => D-glucuronate + Metronidazole  (periplasm)

114. Nisoldipine (M5) Glucuronide beta-glucuronidase  extracellular, periplasmatic (NSLDP_M5_GLC_GLCAASEepp)
   H2O + Nisoldipine (M5) Glucuronide => D-glucuronate + H+ + Nisoldipine (M5)  (periplasm)

115. Norverapamil Glucuronide beta-glucuronidase  extracellular, periplasmatic (NVERP_GLC_GLCAASEepp)
   H2O + H+ + Norverapamil Glucuronide => D-glucuronate + Norverapamil  (periplasm)

116. N-Hydroxylated Phenacetin Glucuronide beta-glucuronidase  extracellular, periplasmatic (N_OH_PHTN_GLC_GLCAASEepp)
   N-Hydroxylated Phenacetin Glucuronide + H2O => N-Hydroxylated Phenacetin + D-glucuronate  (periplasm)

117. O-Desmethylepigalantamine Glucuronide beta-glucuronidase  extracellular, periplasmatic (ODSM_EGLTMN_GLC_GLCAASEepp)
   H2O + O-Desmethylepigalantamine Glucuronide => D-glucuronate + O-Desmethylepigalantamine  (periplasm)

118. O-Desmethylgalantamine Glucuronide beta-glucuronidase  extracellular, periplasmatic (ODSM_GLTMN_GLC_GLCAASEepp)
   H2O + O-Desmethylgalantamine Glucuronide => D-glucuronate + O-Desmethylgalantamine  (periplasm)

119. Etravarine Monohydroxylated Glucuronide (M7) beta-glucuronidase  extracellular, periplasmatic (OH_ETR_GLC_GLCAASEepp)
   H2O + Etravarine Monohydroxylated Glucuronide (M7) => D-glucuronate + H+ + Etravarine Monohydroxylated (M1, M2, M3)  (periplasm)

120. Phenobarbital O-Glucuronide beta-glucuronidase  extracellular, periplasmatic (OH_PBL_GLC_GLCAASEepp)
   H2O + Phenobarbital O-Glucuronide => D-glucuronate + P-Hydroxyphenobarbital  (periplasm)

121. 3-(3-hydroxyphenyl)propionate glucuronide beta-glucuronidase  extracellular, periplasmatic (PHPPA_GLC_GLCAASEepp)
   H2O + 3-(3-Hydroxyphenyl)Propionate Glucuronide => D-glucuronate + p-hydroxyphenylpropionic acid  (periplasm)

122. Phenacetin Glucuronide beta-glucuronidase  extracellular, periplasmatic (PHTN_GLC_GLCAASEepp)
   H2O + Phenacetin Glucuronide => N-Hydroxylated Phenacetin + D-glucuronate  (periplasm)

123. Probenecid Acyl Beta-D-Glucuronide beta-glucuronidase  extracellular, periplasmatic (PROB_GLC_GLCAASEepp)
   H2O + Probenecid Acyl Beta-D-Glucuronide => D-glucuronate + H+ + Probenecid  (periplasm)

124. Prontosil Glucuronide beta-glucuronidase  extracellular, periplasmatic (PRONT_GLC_GLCAASEepp)
   H2O + Prontosil Glucuronide => D-glucuronate + Prontosil  (periplasm)

125. Propranolol Glucuronide beta-glucuronidase  extracellular, periplasmatic (PROPL_GLC_GLCAASEepp)
   H2O + Propranolol Glucuronide => D-glucuronate + Propranolol  (periplasm)

126. Paroxetine Mii Glucuronide beta-glucuronidase  extracellular, periplasmatic (PRX_MII_GLC_GLCAASEepp)
   H2O + Paroxetine Mii Glucuronide => D-glucuronate + H+ + Paroxetine Mii  (periplasm)

127. Paroxetine Mi Glucuronide beta-glucuronidase  extracellular, periplasmatic (PRX_MI_GLC_GLCAASEepp)
   H2O + Paroxetine Mi Glucuronide => D-glucuronate + H+ + Paroxetine Mi  (periplasm)

128. pitavastatin-glucuronide beta-glucuronidase  extracellular, periplasmatic (PTVSTGLUC_GLCAASEepp)
   2 H2O + pitavastatin-glucuronide => 2 D-glucuronate + 2 H+ + pitavastatin  (periplasm)

129. pravastatin glucuronide beta-glucuronidase  extracellular, periplasmatic (PVSGLUC_GLCAASEepp)
   H2O + pravastatin glucuronide => D-glucuronate + pravastatin  (periplasm)

130. Pyrimidine-Nucleoside Phosphorylase (Brivudine) (PYNP_BRV)
   2 Brivudine + O2 + 2 phosphate => 2 (E)-5-(2-Bromovinyl)Uracil + 2 alpha-D-Ribose 1-phosphate  (cytosol)
   Genes: 667015.3.545_17.peg

131. Pyrimidine-Nucleoside Phosphorylase (Sorivudine) (PYNP_SRV)
   phosphate + Sorivudine => (E)-5-(2-Bromovinyl)Uracil + alpha-D-Ribose 1-phosphate  (cytosol)
   Genes: 667015.3.545_17.peg

132. Lactam N-Glucuronide Of R406 beta-glucuronidase  extracellular, periplasmatic (R406_GLC_GLCAASEepp)
   H2O + Lactam N-Glucuronide Of R406 => D-glucuronate + H+ + R406  (periplasm)

133. Glucuronide R529 beta-glucuronidase  extracellular, periplasmatic (R529_GLC_GLCAASEepp)
   H2O + Glucuronide R529 => D-glucuronate + H+ + R529  (periplasm)

134. Regorafenib-glucuronide beta-glucuronidase  extracellular, periplasmatic (REGFNB_GLC_GLCAASEepp)
   H2O + regorafenib-N-ß-glucuronide => D-glucuronate + H+ + Regorafenib  (periplasm)

135. Repaglinide Acyl-Beta-D-Glucuronide beta-glucuronidase  extracellular, periplasmatic (REP_GLC_GLCAASEepp)
   H2O + Repaglinide Acyl-Beta-D-Glucuronide => D-glucuronate + H+ + Repaglinide  (periplasm)

136. SKF 104557 Carbamyl Glucuronide beta-glucuronidase  extracellular, periplasmatic (RPN_104557_CB_GLC_GLCAASEepp)
   H2O + SKF 104557 Carbamyl Glucuronide => CO2 + D-glucuronate + H+ + SKF 104557 (N-Despropyl Ropinirole)  (periplasm)

137. SKF 96990 Glucuronide beta-glucuronidase  extracellular, periplasmatic (RPN_96990_GLC_GLCAASEepp)
   H2O + SKF 96990 Glucuronide => D-glucuronate + SKF 96990  (periplasm)

138. SKF 89124 Glucuronide beta-glucuronidase  extracellular, periplasmatic (RPN_OH_GLC_GLCAASEepp)
   H2O + SKF 89124 Glucuronide => D-glucuronate + Hydroxy Ropinirole  (periplasm)

139. rosuvastatin-glucuronide beta-glucuronidase  extracellular, periplasmatic (RSVGLUC_GLCAASEepp)
   2 H2O + rosuvastatin-glucuronide => 2 D-glucuronate + 2 H+ + rosuvastatin  (periplasm)

140. R-6-Hydroxywarfarin Glucuronate beta-glucuronidase  extracellular, periplasmatic (R_6OH_WARF_GLC_GLCAASEepp)
   R-6-Hydroxywarfarin Glucuronate + H2O => R-6-Hydroxywarfarin + D-glucuronate + 2 H+  (periplasm)

141. R-7-Hydroxy Warfarin Glucuronate beta-glucuronidase  extracellular, periplasmatic (R_7OH_WARF_GLC_GLCAASEepp)
   R-7-Hydroxy Warfarin Glucuronate + H2O => R-7-Hydroxywarfarin + D-glucuronate + 2 H+  (periplasm)

142. R-8-Hydroxywarfarin Glucuronate beta-glucuronidase  extracellular, periplasmatic (R_8OH_WARF_GLC_GLCAASEepp)
   R-8-Hydroxywarfarin Glucuronate + H2O => R-8-Hydroxywarfarin + D-glucuronate + 2 H+  (periplasm)

143. SCH 488128 beta-glucuronidase  extracellular, periplasmatic (SCH_488128_GLCAASEepp)
   H2O + SCH 488128 => Ezetimibe + D-glucuronate  (periplasm)

144. SCH 57871 Glucuronide beta-glucuronidase  extracellular, periplasmatic (SCH_57871_GLC_GLCAASEepp)
   H2O + SCH 57871 Glucuronide => D-glucuronate + SCH 57871  (periplasm)

145. Nw 1689 Acyl Glucuronide beta-glucuronidase  extracellular, periplasmatic (SFND_1689_GLC_GLCAASEepp)
   H2O + Nw 1689 Acyl Glucuronide => D-glucuronate + H+ + Nw 1689 (N-Dealkylated Safinamide)  (periplasm)

146. Sulfathiazole Glucuronide beta-glucuronidase  extracellular, periplasmatic (SFTZ_GLC_GLCAASEepp)
   H2O + Sulfathiazole Glucuronide => D-glucuronate + Sulfathiazole  (periplasm)

147. simvastatin-acyl-glucuronide beta-glucuronidase  extracellular, periplasmatic (SIMVGLUC_GLCAASEepp)
   H2O + simvastatin-acyl-glucuronide => D-glucuronate + H+ + simvastatin dihydroxy acid form  (periplasm)

148. 2-Sulfamoylacetylphenol Glucuronide beta-glucuronidase  extracellular, periplasmatic (SMAP_GLC_GLCAASEepp)
   H2O + 2-Sulfamoylacetylphenol Glucuronide => D-glucuronate + H+ + 2-Sulfamoylacetylphenol  (periplasm)

149. SN38 glucuronide beta-glucuronidase  extracellular, periplasmatic (SN38G_GLCAASEepp)
   H2O + SN38 glucuronide => D-glucuronate + H+ + SN-38  (periplasm)

150. Sulfinpyrazone Glucuronide beta-glucuronidase  extracellular, periplasmatic (SPZ_GLC_GLCAASEepp)
   H2O + Sulfinpyrazone Glucuronide => D-glucuronate + Sulfinpyrazone  (periplasm)

151. Sulfinpyrazone Sulfone Glucuronide beta-glucuronidase  extracellular, periplasmatic (SPZ_SFN_GLC_GLCAASEepp)
   H2O + Sulfinpyrazone Sulfone Glucuronide => D-glucuronate + Sulfinpyrazone Sulfone  (periplasm)

152. Sitagliptin M3 (Ether Glucuronide Conjugate Of A Hydroxylated Derivative) beta-glucuronidase  extracellular, periplasmatic (STG_M3_GLCAASEepp)
   H2O + Sitagliptin M3 (Ether Glucuronide Conjugate Of A Hydroxylated Derivative) => D-glucuronate + Sitagliptin  (periplasm)

153. Sitagliptin M4 (N-Carbomyl Glucuronide Conjugate) beta-glucuronidase  extracellular, periplasmatic (STG_M4_GLCAASEepp)
   H2O + H+ + Sitagliptin M4 (N-Carbomyl Glucuronide Conjugate) => CO2 + D-glucuronate + Sitagliptin  (periplasm)

154. S-4-Hydroxywarfarin Glucuronate beta-glucuronidase  extracellular, periplasmatic (S_4OH_WARF_GLC_GLCAASEepp)
   S-4-Hydroxywarfarin Glucuronate + H2O => S-4-Hydroxywarfarin + D-glucuronate + 2 H+  (periplasm)

155. S-6-Hydroxywarfarin Glucuronate beta-glucuronidase  extracellular, periplasmatic (S_6OH_WARF_GLC_GLCAASEepp)
   S-6-Hydroxywarfarin Glucuronate + H2O => S-6-Hydroxywarfarin + D-glucuronate + 2 H+  (periplasm)

156. N-(2-Methyl-3-Chlorophenyl)-Anthranilic Acid beta-glucuronidase  extracellular, periplasmatic (TAT_GLCAASEepp)
   H2O + N-(2-Methyl-3-Chlorophenyl)-Anthranilic Acid => D-glucuronate + H+ + Tolfenamic Acid  (periplasm)

157. Troglitazone Glucuronide beta-glucuronidase  extracellular, periplasmatic (TGZ_GLC_GLCAASEepp)
   H2O + Troglitazone Glucuronide => D-glucuronate + Troglitazone  (periplasm)

158. N-(2-Hydroxymethyl-3-Chlorophenyl)-Anthranilic Acid beta-glucuronidase  extracellular, periplasmatic (TLF_A_M1_GLCAASEepp)
   H2O + N-(2-Hydroxymethyl-3-Chlorophenyl)-Anthranilic Acid => D-glucuronate + H+ + Tolfenamic Acid 2  (periplasm)

159. N-(2-Hydroxymethyl-3-Chloro-4-Hydroxyphenyl)-Anthranilic Acid beta-glucuronidase  extracellular, periplasmatic (TLF_A_M2_GLCAASEepp)
   H2O + N-(2-Hydroxymethyl-3-Chloro-4-Hydroxyphenyl)-Anthranilic Acid => D-glucuronate + H+ + Tolfenamic Acid 2A  (periplasm)

160. N-(2-Formyl-3-Chlorophenyl) Anthranilic Acid beta-glucuronidase  extracellular, periplasmatic (TLF_A_M3_GLCAASEepp)
   H2O + N-(2-Formyl-3-Chlorophenyl) Anthranilic Acid => D-glucuronate + H+ + Tolfenamic Acid 3  (periplasm)

161. Tolfenamic Acid M4A beta-glucuronidase  extracellular, periplasmatic (TLF_A_M4A_GLCAASEepp)
   H2O + Tolfenamic Acid M4A => D-glucuronate + H+ + Tolfenamic Acid 1A  (periplasm)

162. N-(2-Methyl-3- Chloro-4-Hydroxyphenyl)-Anthranilic Acid beta-glucuronidase  extracellular, periplasmatic (TLF_A_M4_GLCAASEepp)
   H2O + N-(2-Methyl-3- Chloro-4-Hydroxyphenyl)-Anthranilic Acid => D-glucuronate + H+ + Tolfenamic Acid 1A  (periplasm)

163. Tolfenamic Acid M5A beta-glucuronidase  extracellular, periplasmatic (TLF_A_M5A_GLCAASEepp)
   H2O + Tolfenamic Acid M5A => D-glucuronate + Tolfenamic Acid 1B  (periplasm)

164. Tolfenamic Acid M5B beta-glucuronidase  extracellular, periplasmatic (TLF_A_M5B_GLCAASEepp)
   H2O + Tolfenamic Acid M5B => D-glucuronate + N-(2-Methyl-3-Chloro-5-Hydroxyphenyl)-Anthranilic Acid  (periplasm)

165. N-(2-Methyl-3-Chloro-5-Hydroxyphenyl)-Anthranilic Acid beta-glucuronidase  extracellular, periplasmatic (TLF_A_M5_GLCAASEepp)
   H2O + N-(2-Methyl-3-Chloro-5-Hydroxyphenyl)-Anthranilic Acid => D-glucuronate + H+ + Tolfenamic Acid 1B  (periplasm)

166. N-(2-Carboxy-3-Chlorophenyl)-Anthranilic Acid beta-glucuronidase  extracellular, periplasmatic (TLF_A_M6_GLCAASEepp)
   H2O + N-(2-Carboxy-3-Chlorophenyl)-Anthranilic Acid => D-glucuronate + H+ + Tolfenamic Acid 4  (periplasm)

167. N-(2-Methyl-3-Chloro-4-Metoxyphenyl)-Anthranilic Acid beta-glucuronidase  extracellular, periplasmatic (TLF_A_M9_GLCAASEepp)
   H2O + N-(2-Methyl-3-Chloro-4-Metoxyphenyl)-Anthranilic Acid => D-glucuronate + H+ + Tolfenamic Acid 1X  (periplasm)

168. Telmisartan Glucuronide beta-glucuronidase  extracellular, periplasmatic (TLMS_GLC_GLCAASEepp)
   H2O + Telmisartan Glucuronide => D-glucuronate + H+ + Telmisartan  (periplasm)

169. Tolcapone N-Acetyl Amino Glucuronide beta-glucuronidase  extracellular, periplasmatic (TOLCP_AC_GLC_GLCAASEepp)
   H2O + Tolcapone N-Acetyl Amino Glucuronide => D-glucuronate + Tolcapone N-Acetyl Amino Metabolite  (periplasm)

170. Tolcapone Amine Glucuronide beta-glucuronidase  extracellular, periplasmatic (TOLCP_AM_GLC_GLCAASEepp)
   H2O + Tolcapone Amine Glucuronide => D-glucuronate + Tolcapone Amine Derivative  (periplasm)

171. Tolcapone 3-Beta-D-Glucuronide beta-glucuronidase  extracellular, periplasmatic (TOLCP_GLC_GLCAASEepp)
   H2O + Tolcapone 3-Beta-D-Glucuronide => D-glucuronate + Tolcapone  (periplasm)

172. Tempol 1-O-Glucuronide And 4-O-Glucoside beta-glucuronidase  extracellular, periplasmatic (TPNO_1GLC_4G_GLCAASEepp)
   H2O + Tempol 1-O-Glucuronide And 4-O-Glucoside => D-glucuronate + H+ + Tempol 4-O-Glucoside  (periplasm)

173. Tempol 4-O-Glucuronide beta-glucuronidase  extracellular, periplasmatic (TPNO_4GLC_GLCAASEepp)
   H2O + Tempol 4-O-Glucuronide => D-glucuronate + H+ + Tempol Hydroxylamine  (periplasm)

174. thiomethyl-sulphoxide-acetaminophen-glucuronide beta-glucuronidase  extracellular, periplasmatic (TSACMGLUC_GLCAASEepp)
   H2O + thiomethyl-sulphoxide-acetaminophen-glucuronide => D-glucuronate + thiomethyl-sulphoxide-conjugate-acetaminophen  (periplasm)

175. Eltrombopag M3 (Glucuronide Conjugate) beta-glucuronidase  extracellular, periplasmatic (ELTR_M3_GLCAASEepp)
   2 S-Adenosyl-L-homocysteine [cytosol] + Eltrombopag M3 (Glucuronide Conjugate) [periplasm] + 4 H+ [cytosol] + 2 NADH [cytosol] => 2 S-Adenosyl-L-methionine [cytosol] + D-glucuronate [periplasm] + 2 NAD+ [cytosol] + Sb-611855 (Intermediate Of M3) [periplasm]

176. glucuronide-conjugate of 3-methoxy-acetaminophen beta-glucuronidase  extracellular, periplasmatic (GLC3MEACP_GLCAASEepp)
   S-Adenosyl-L-methionine [cytosol] + glucuronide-conjugate of 3-methoxy-acetaminophen [periplasm] + H2O [periplasm] => 3-methoxy-acetaminophen [periplasm] + S-Adenosyl-L-homocysteine [cytosol] + D-glucuronate [periplasm] + H+ [periplasm]